A KEGG organism pathway
Organism: Tomitella fengzijianii (Prokaryotes > Bacteria > Actinomycetota > Tomitella)
Projected from a reference pathway through KEGG orthologs, so not all of it need apply to this organism.

## Genes
- FO059_02050: ATP-dependent helicase [K03657; EC 5.6.2.4]
- FO059_06330: AAA family ATPase [K03657; EC 5.6.2.4]
- FO059_13670: ATP-dependent DNA helicase UvrD2 [K03657; EC 5.6.2.4]
- FO059_13690: ATP-dependent helicase [K03657; EC 5.6.2.4]
- FO059_07175: exodeoxyribonuclease VII large subunit [K03601; EC 3.1.11.6]
- FO059_07170: exodeoxyribonuclease VII small subunit [K03602; EC 3.1.11.6]
- FO059_13095: single-stranded DNA-binding protein [K03111]
- FO059_17630: single-stranded DNA-binding protein [K03111]
- dnaE (FO059_11695): DNA polymerase III subunit alpha [K02337; EC 2.7.7.7]
- FO059_00010: DNA polymerase III subunit beta [K02338; EC 2.7.7.7]
- FO059_02480: DNA polymerase III subunit gamma and tau [K02343; EC 2.7.7.7]
- holA (FO059_12780): DNA polymerase III subunit delta [K02340; EC 2.7.7.7]
- FO059_02780: DNA polymerase III subunit delta' [K02341; EC 2.7.7.7]
- FO059_11950: DEDD exonuclease domain-containing protein [K02342; EC 2.7.7.7]
- FO059_16030: 3'-5' exonuclease [K02342; EC 2.7.7.7]
- ligA (FO059_11020): NAD-dependent DNA ligase LigA [K01972; EC 6.5.1.2]

Name of this pathway: Mismatch repair - Tomitella fengzijianii
KEGG pathway toy03430
Class: Genetic Information Processing > Replication and repair
